# Aminobenzoate degradation - Microbulbifer thermotolerans
KEGG pathway mthd00627
Organism: Microbulbifer thermotolerans (Prokaryotes > Bacteria > other Gammaproteobacteria > Microbulbifer)
Derived from the reference map by orthology, which does not show that the pathway is active here.
Class: Metabolism > Xenobiotics biodegradation and metabolism

Reactions:
4-Hydroxybenzoate => 4-Hydroxybenzoyl-CoA. ATP + 4-Hydroxybenzoate + CoA <=> AMP + Diphosphate + 4-Hydroxybenzoyl-CoA (R01300, EC 6.2.1.27). Catalysed by 4-hydroxybenzoate-CoA ligase: A3224_01560.
Benzoate => Benzoyl-CoA. ATP + Benzoate + CoA <=> AMP + Diphosphate + Benzoyl-CoA (R01422, EC 6.2.1.25). Catalysed by 4-hydroxybenzoate-CoA ligase: A3224_01560.
Phenol => 4-Hydroxybenzoate. 4-Hydroxybenzoate <=> Phenol + CO2 (R01238, EC 4.1.1.61). Catalysed by flavin prenyltransferase: A3224_04235.
